EMBL GEMs Legionella birminghamensis CDC 1407 AL 14: Lysine metabolism
Organism: Legionella birminghamensis CDC 1407 AL 14
16 reactions and 8 genes.
The model file names no subsystems; reactions are grouped by the subsystem or pathway that their identifiers have in BiGG, VMH, KEGG or MetaCyc, so a group may be only a fragment of its pathway.

- L-Lysine + O2 → CO2 + H+ + H2O + 5-Aminopentanamide in the cytosol. Lysine oxygenase (EC 1.13.12.2), no gene assigned.
- H2O + 5-Aminopentanamide → 5-Aminopentanoate + Ammonia in the cytosol. APENTAMAH (EC 3.5.1.30), no gene assigned.
- 2-Oxoglutarate + 5-Aminopentanoate ⇌ L-Glutamate + 5-Oxopentanoate in the cytosol. 5-aminopentanoate:2-oxoglutarate aminotransferase (EC 2.6.1.48), encoded by WP_058523264.1.
- L-Glutamate + 2 Oxoadipate ⇌ 2-Oxoglutarate + L 2 Aminoadipate in the cytosol. 2 aminoadipate transaminase (EC 2.6.1.39), no gene assigned.
- H2O + Nicotinamide adenine dinucleotide + 5-Oxopentanoate → 2 H+ + Nicotinamide adenine dinucleotide - reduced + Glutarate in the cytosol. Glutarate-semialdehyde:NAD+ oxidoreductase (EC 1.2.1.20), encoded by WP_058522427.1 or WP_058522504.1.
- ATP + Coenzyme A + Glutarate → ADP + Phosphate + Glutaryl-CoA in the cytosol. Glutaryl-CoA synthetase (EC 6.2.1.6), encoded by WP_058523809.1.
- Flavin adenine dinucleotide oxidized + H+ + Glutaryl-CoA → Crotonoyl-CoA + CO2 + Flavin adenine dinucleotide reduced in the cytosol. Glutaryl-CoA dehydrogenase (citosol) (EC 1.3.99.7), encoded by WP_058523375.1.
- L-Lysine ⇌ D-Lysine in the cytosol. Lysine racemase (EC 5.1.1.9), no gene assigned.
- Pyruvate + D-Lysine ⇌ D-Alanine + 6-Amino-2-oxohexanoate in the cytosol. D Lysinepyruvate aminotransferase, no gene assigned.
- 6-Amino-2-oxohexanoate ⇌ H2O + Delta1-Piperideine-2-carboxylate in the cytosol. PPD2CSPp spontaneous cyclization reaction, no gene assigned.
- H+ + Nicotinamide adenine dinucleotide phosphate - reduced + Delta1-Piperideine-2-carboxylate → Nicotinamide adenine dinucleotide phosphate + L-Pipecolate in the cytosol. L PipecolateNADP 2 oxidoreductase (EC 1.5.1.21), no gene assigned.
- O2 + L-Pipecolate → H+ + Hydrogen peroxide + 2,3,4,5-Tetrahydropyridine-2-carboxylate in the cytosol. L Pipecolateoxygen 1 6 oxidoreductase (EC 1.5.3.7), no gene assigned.
- H+ + H2O + 2,3,4,5-Tetrahydropyridine-2-carboxylate ⇌ L 2 Aminoadipate 6 semialdehyde in the cytosol. AAPSAS (EC 1.2.1.31, 1.4.1.18), no gene assigned.
- H2O + Nicotinamide adenine dinucleotide + L 2 Aminoadipate 6 semialdehyde → 2 H+ + Nicotinamide adenine dinucleotide - reduced + L 2 Aminoadipate in the cytosol. L-aminoadipate-semialdehyde dehydrogenase (NADH) (EC 1.2.1.31), encoded by WP_058522731.1.
- H+ + 2 Oxoadipate + Lipoamide → CO2 + S-Glutaryldihydrolipoamide in the cytosol. 2 Oxoadipatelipoamde 2 oxidoreductase decarboxylating and acceptor succinylating (EC 1.2.4.2), encoded by WP_058523811.1.
- Coenzyme A + S-Glutaryldihydrolipoamide → Dihydrolipoamide + Glutaryl-CoA in the cytosol. Glutaryl CoAdihydrolipoamide S succinyltransferase (EC 2.3.1.61), encoded by WP_058523812.1.

Genes: WP_058522731.1, WP_058523264.1, WP_058523809.1, WP_058523812.1, WP_058523375.1, WP_058523811.1, WP_058522427.1, WP_058522504.1